Glycerophospholipid metabolism in Paragemmobacter kunshanensis

Class: Membrane lipid metabolism. Proteins placed by automatic annotation (unreviewed entries).

Member: glycerol-3-phosphate dehydrogenase [NAD(P)(+)] (EC 1.1.1.94); glycerol-3-phosphate dehydrogenase (NAD(+)) (EC 1.1.1.8). Genes: gpsA (G5V65_02060, A0A6M1U0W6)
  sn-glycerol 3-phosphate + NAD(+) = dihydroxyacetone phosphate + NADH + H(+) [RHEA:11092]
  sn-glycerol 3-phosphate + NADP(+) = dihydroxyacetone phosphate + NADPH + H(+) [RHEA:11096]
